Subunit: TSG101
Organism: Homo sapiens

Predicted complexes listed under this subunit:
1. TSG101, CHMP5 [hu.MAP]
2. VPS37C, MVB12A, TSG101, VPS37B [hu.MAP2]
3. UMAD1, PDCD6IP, MVB12A, TSG101, VPS37B [hu.MAP3]
4. VPS37C, VPS37A, MVB12A, TSG101, VPS37B, UBAP1, VPS28 [hu.MAP]
5. UMAD1, PDCD6IP, MVB12A, TSG101, MVB12B, VPS37B, VPS28 [hu.MAP3]
6. VPS37A, TSG101, MVB12B, VPS37B, VPS28, CD2AP [Compleat, NetworkBlast]
7. VPS37C, UMAD1, VPS37A, MVB12A, TSG101, VPS37B, UBAP1, VPS28 [hu.MAP2]
8. HSPA14, VPS37A, TSG101, MVB12B, VPS37B, VPS28 [Compleat, NetworkBlast]
9. UMAD1, PDCD6IP, MVB12A, TSG101, MVB12B, VPS37B, UBAP1, VPS28 [hu.MAP3]
10. DNM1, HSPA14, ITSN1, VPS37A, TSG101, MVB12B, VPS37B, VPS28 [Compleat, NetworkBlast]
11. VPS37C, UMAD1, PHF2, VPS37A, PDCD6IP, MVB12A, TSG101, MVB12B, VPS37B, UBAP1, VPS28 [hu.MAP3]
12. VPS37C, UMAD1, PSPN, PDCD6, VPS37A, PDCD6IP, MVB12A, TSG101, MVB12B, VPS37B, TAS2R7, UBAP1, VPS28 [hu.MAP3]